7,8-dihydroneopterin triphosphate biosynthesis in Stentor coeruleus

Class: Cofactor biosynthesis. Proteins placed by automatic annotation (unreviewed entries).

Sub-pathway: 7,8-dihydroneopterin triphosphate from GTP
Step 1 of 1: GTP cyclohydrolase I (EC 3.5.4.16). Genes: SteCoe_11439 (A0A1R2CDB2)
  GTP + H2O = 7,8-dihydroneopterin 3'-triphosphate + formate + H(+) [RHEA:17473]
